# Terpenoid backbone biosynthesis - Cydia strobilella (spruce-seed moth)
KEGG pathway cstb00900
Organism: Cydia strobilella (spruce-seed moth) (Eukaryotes > Animals > Insects > Lepidoptera)
Derived from the reference map by orthology, which does not show that the pathway is active here.
Class: Metabolism > Metabolism of terpenoids and polyketides

Terpenoids, also known as isoprenoids, are a large class of natural products consisting of isoprene (C5) units. There are two biosynthetic pathways, the mevalonate pathway and the non-mevalonate pathway or the MEP/DOXP pathway, for the terpenoid building blocks: isopentenyl diphosphate (IPP) and dimethylallyl diphosphate (DMAPP). The action of prenyltransferases then generates higher-order building blocks: geranyl diphosphate (GPP), farsenyl diphosphate (FPP), and geranylgeranyl diphosphate (GGPP), which are the precursors of monoterpenoids (C10), sesquiterpenoids (C15), and diterpenoids (C20), respectively. Condensation of these building blocks gives rise to the precursors of sterols (C30) and carotenoids (C40). The MEP/DOXP pathway is absent in higher animals and fungi, but in green plants the MEP/DOXP and mevalonate pathways co-exist in separate cellular compartments. The MEP/DOXP pathway, operating in the plastids, is responsible for the formation of essential oil monoterpenes and linalyl acetate, some sesquiterpenes, diterpenes, and carotenoids and phytol. The mevalonate pathway, operating in the cytosol, gives rise to triterpenes, sterols, and most sesquiterpenes.

C5 isoprenoid biosynthesis, mevalonate pathway (module M00095, complete in this genome):
1. Acetyl-CoA <=> Acetoacetyl-CoA. 2 Acetyl-CoA <=> CoA + Acetoacetyl-CoA (R00238, EC 2.3.1.9). Catalysed by acetyl-CoA C-acetyltransferase: Acat1 (134744601).
2. Acetoacetyl-CoA + Acetyl-CoA => (S)-3-Hydroxy-3-methylglutaryl-CoA. (S)-3-Hydroxy-3-methylglutaryl-CoA + CoA <=> Acetyl-CoA + H2O + Acetoacetyl-CoA (R01978, EC 2.3.3.10). Catalysed by hydroxymethylglutaryl-CoA synthase: Hmg-s (134749217).
3. (S)-3-Hydroxy-3-methylglutaryl-CoA => (R)-Mevalonate. (R)-Mevalonate + CoA + 2 NADP+ <=> (S)-3-Hydroxy-3-methylglutaryl-CoA + 2 NADPH + 2 H+ (R02082, EC 1.1.1.34). Catalysed by hydroxymethylglutaryl-CoA reductase (NADPH): Hmgcr (134752753).
4. (R)-Mevalonate => (R)-5-Phosphomevalonate. ATP + (R)-Mevalonate <=> ADP + (R)-5-Phosphomevalonate (R02245, EC 2.7.1.36). Catalysed by mevalonate kinase: Mk (134749937).
5. (R)-5-Phosphomevalonate => (R)-5-Diphosphomevalonate. ATP + (R)-5-Phosphomevalonate <=> ADP + (R)-5-Diphosphomevalonate (R03245, EC 2.7.4.2). Catalysed by phosphomevalonate kinase: Mpk (134748868).
6. (R)-5-Diphosphomevalonate => Isopentenyl diphosphate. ATP + (R)-5-Diphosphomevalonate <=> ADP + Orthophosphate + Isopentenyl diphosphate + CO2 (R01121, EC 4.1.1.33). Catalysed by diphosphomevalonate decarboxylase: Mvd (134746735).
7. Isopentenyl diphosphate <=> Dimethylallyl diphosphate (R01123, EC 5.3.3.2). Catalysed by isopentenyl-diphosphate Delta-isomerase: Idi (134748453).

C10-C20 isoprenoid biosynthesis, non-plant eukaryotes (module M00367, complete in this genome):
1. Dimethylallyl diphosphate + Isopentenyl diphosphate => Geranyl diphosphate. Dimethylallyl diphosphate + Isopentenyl diphosphate <=> Diphosphate + Geranyl diphosphate (R01658, EC 2.5.1.1). Catalysed by farnesyl diphosphate synthase: 134749302, Fps (134749388); geranylgeranyl diphosphate synthase, type III: qm (134743521).
2. Geranyl diphosphate + Isopentenyl diphosphate => trans,trans-Farnesyl diphosphate. Geranyl diphosphate + Isopentenyl diphosphate <=> Diphosphate + trans,trans-Farnesyl diphosphate (R02003, EC 2.5.1.10). Catalysed by farnesyl diphosphate synthase: 134749302, Fps; geranylgeranyl diphosphate synthase, type III: qm.
3. trans,trans-Farnesyl diphosphate + Isopentenyl diphosphate => Geranylgeranyl diphosphate. trans,trans-Farnesyl diphosphate + Isopentenyl diphosphate <=> Diphosphate + Geranylgeranyl diphosphate (R02061, EC 2.5.1.29). Catalysed by geranylgeranyl diphosphate synthase, type III: qm.

Further reactions:
- trans,trans-Farnesyl diphosphate => ditrans,polycis-Polyprenyl diphosphate. trans,trans-Farnesyl diphosphate + n Isopentenyl diphosphate <=> ditrans,polycis-Polyprenyl diphosphate + n Diphosphate (R05556, EC 2.5.1.87). Catalysed by ditrans,polycis-polyprenyl diphosphate synthase: Dhdds (134741314); dehydrodolichyl diphosphate syntase complex subunit NUS1: Tango14 (134744953).
- (2E,6E)-Farnesol <=> 2-trans,6-trans-Farnesal. (2E,6E)-Farnesol + NADP+ <=> 2-trans,6-trans-Farnesal + NADPH + H+ (R03264, EC 1.1.1.216). Catalysed by NADP+-dependent farnesol dehydrogenase: 134750389, 134750401.
- trans,trans-Farnesyl diphosphate => all-trans-Decaprenyl diphosphate. trans,trans-Farnesyl diphosphate + 7 Isopentenyl diphosphate <=> all-trans-Decaprenyl diphosphate + 7 Diphosphate (R09249, EC 2.5.1.91). Catalysed by decaprenyl-diphosphate synthase subunit 1: qless (134743758); decaprenyl-diphosphate synthase subunit 2: Pdss2 (134743161), 134748107, 134748162, 134752681.
- trans,trans-Farnesyl diphosphate => S-Farnesyl protein. trans,trans-Farnesyl diphosphate + Protein-cysteine <=> S-Farnesyl protein + Diphosphate (R09844, EC 2.5.1.58). Catalysed by protein farnesyltransferase subunit beta: Fntb (134748121); protein farnesyltransferase/geranylgeranyltransferase type-1 subunit alpha: Fnta (134745005).
- S-Farnesyl protein => Protein C-terminal S-farnesyl-L-cysteine. S-Farnesyl protein + H2O <=> Protein C-terminal S-farnesyl-L-cysteine + Peptide (R09845, EC 3.4.24.84). Catalysed by STE24 endopeptidase: 134744923; intramembrane prenyl-peptidase: Sras (134748452).
- Protein C-terminal S-farnesyl-L-cysteine => Protein C-terminal S-farnesyl-L-cysteine methyl ester. S-Adenosyl-L-methionine + Protein C-terminal S-farnesyl-L-cysteine <=> S-Adenosyl-L-homocysteine + Protein C-terminal S-farnesyl-L-cysteine methyl ester (R04496, EC 2.1.1.100). Catalysed by protein-S-isoprenylcysteine O-methyltransferase: ste14 (134745802).

Modules complete in this genome:
- C10-C20 isoprenoid biosynthesis, non-plant eukaryotes (M00367)
- C5 isoprenoid biosynthesis, mevalonate pathway (M00095)
